Protein biosynthesis > organelle machinery > plastidial ribosome > large ribosomal subunit proteome > component psRPL1
Panicum hallii, MapMan bin assignment (PLAZA 5.0)

Identifier: 17.7.2.1.1
Parent bin: Protein biosynthesis > organelle machinery > plastidial ribosome > large ribosomal subunit proteome

Genes assigned to this bin (1):
- Pahal.3G297700
